A KEGG organism pathway
Organism: Francisella halioticida (Prokaryotes > Bacteria > other Gammaproteobacteria > Francisella)
Projected from a reference pathway through KEGG orthologs, so not all of it need apply to this organism.

Reaction sequence 1 (genes listed for only part of it):
1) UDP-N-acetyl-alpha-D-glucosamine => UDP-3-O-(3-hydroxytetradecanoyl)-N-acetylglucosamine. (3R)-3-Hydroxytetradecanoyl-[acyl-carrier protein] + UDP-N-acetyl-alpha-D-glucosamine <=> Acyl-carrier protein + UDP-3-O-(3-hydroxytetradecanoyl)-N-acetylglucosamine (R04567, EC 2.3.1.129). Catalysed by UDP-N-acetylglucosamine acyltransferase: CDV26_09405.
2) UDP-3-O-(3-hydroxytetradecanoyl)-N-acetylglucosamine => UDP-3-O-(3-hydroxytetradecanoyl)-D-glucosamine. UDP-3-O-(3-hydroxytetradecanoyl)-N-acetylglucosamine + H2O <=> UDP-3-O-(3-hydroxytetradecanoyl)-D-glucosamine + Acetate (R04587, EC 3.5.1.108). Catalysed by UDP-3-O-[3-hydroxymyristoyl] N-acetylglucosamine deacetylase: CDV26_01565.
3) UDP-3-O-(3-hydroxytetradecanoyl)-D-glucosamine => UDP-2,3-bis(3-hydroxytetradecanoyl)glucosamine. UDP-3-O-(3-hydroxytetradecanoyl)-D-glucosamine + (3R)-3-Hydroxytetradecanoyl-[acyl-carrier protein] <=> UDP-2,3-bis(3-hydroxytetradecanoyl)glucosamine + Acyl-carrier protein (R04550, EC 2.3.1.191). Catalysed by UDP-3-O-[3-hydroxymyristoyl] glucosamine N-acyltransferase: lpxD (CDV26_09415), lpxD (CDV26_10190).
4) UDP-2,3-bis(3-hydroxytetradecanoyl)glucosamine => Lipid X. UDP-2,3-bis(3-hydroxytetradecanoyl)glucosamine + H2O <=> UMP + Lipid X (R04549, EC 3.6.1.54). Catalysed by UDP-2,3-diacylglucosamine hydrolase: CDV26_08430.
5) UDP-2,3-bis(3-hydroxytetradecanoyl)glucosamine + Lipid X => Lipid A disaccharide. UDP-2,3-bis(3-hydroxytetradecanoyl)glucosamine + Lipid X <=> UDP + Lipid A disaccharide (R04606, EC 2.4.1.182). Catalysed by lipid-A-disaccharide synthase: lpxB (CDV26_09400).
6) Lipid A disaccharide => 2,3,2'3'-Tetrakis(3-hydroxytetradecanoyl)-D-glucosaminyl-1,6-beta-D-glucosamine 1,4'-bisphosphate. ATP + Lipid A disaccharide <=> ADP + 2,3,2'3'-Tetrakis(3-hydroxytetradecanoyl)-D-glucosaminyl-1,6-beta-D-glucosamine 1,4'-bisphosphate (R04657, EC 2.7.1.130). Catalysed by tetraacyldisaccharide 4'-kinase: CDV26_10520.
7) 2,3,2'3'-Tetrakis(3-hydroxytetradecanoyl)-D-glucosaminyl-1,6-beta-D-glucosamine 1,4'-bisphosphate => 3-Deoxy-D-manno-octulosonyl-lipid IV(A). 2,3,2'3'-Tetrakis(3-hydroxytetradecanoyl)-D-glucosaminyl-1,6-beta-D-glucosamine 1,4'-bisphosphate + CMP-3-deoxy-D-manno-octulosonate <=> 3-Deoxy-D-manno-octulosonyl-lipid IV(A) + CMP (R04658, EC 2.4.99.12). Catalysed by 3-deoxy-D-manno-octulosonic-acid transferase: CDV26_09345.
8) 3-Deoxy-D-manno-octulosonyl-lipid IV(A) => KDO2-lipid IVA. 3-Deoxy-D-manno-octulosonyl-lipid IV(A) + CMP-3-deoxy-D-manno-octulosonate <=> KDO2-lipid IVA + CMP (R05074, EC 2.4.99.13). Catalysed by 3-deoxy-D-manno-octulosonic-acid transferase: CDV26_09345.
9) KDO2-lipid IVA => Lauroyl-KDO2-lipid IV(A). Dodecanoyl-[acyl-carrier protein] + KDO2-lipid IVA <=> Lauroyl-KDO2-lipid IV(A) + Acyl-carrier protein (R05146, EC 2.3.1.241). Catalysed by Kdo2-lipid IVA lauroyltransferase/acyltransferase: CDV26_00655, CDV26_00660, CDV26_00740, CDV26_00745.
10) Lauroyl-KDO2-lipid IV(A) => KDO2-lipid A. Reaction R05075. No gene is listed for this step.

Further reactions:
Octadecanoyl-[acyl-carrier protein] + H. pylori KDO2-lipid IVA <=> Stearoyl-KDO2-lipid IVA + Acyl-carrier protein (R12193, EC 2.3.1.-). Catalysed by Kdo2-lipid IVA lauroyltransferase/acyltransferase: CDV26_00655, CDV26_00660, CDV26_00740, CDV26_00745.
3-Deoxy-D-manno-octulosonyl-lipid IV(A) + CMP-3-deoxy-D-manno-octulosonate <=> Di[3-deoxy-D-manno-octulosonyl]-lipid IV(A) + CMP (R06285, EC 2.4.99.13). Catalysed by 3-deoxy-D-manno-octulosonic-acid transferase: CDV26_09345.

The pathway described above: Lipopolysaccharide biosynthesis - Francisella halioticida
KEGG pathway fha00540
Class: Metabolism > Glycan biosynthesis and metabolism

Lipopolysaccharide (LPS) is the major component of the outer membrane of Gram-negative bacteria consisting of three domains: a hydrophobic anchor called lipid A, a non-repeating core oligosaccharide (OS) and a repetitive glycan polymer called O-antigen or O-polysaccharide (O-PS). The enzymes for the biosynthesis of lipid A are well conserved among Gram-negative bacterial species. The core OS connecting lipid A with O-antigen is divided into inner and outer parts. Five core types, K-12 and R1-R4, are identified in Escherichia coli, with the common inner part composed of Kdo (ketodeoxyoctulosonic acid) and Hep (heptose) residues and the outer part made of various sugar residues. O-antigen is the most variable part used for serotyping of pathogenic Escherichia coli, where about 170 types are known. All three domains are involved in toxicity, pathogenicity, antimicrobial resistance and other activities.
